Propanoate degradation in Herbidospora galbida

Class: Organic acid metabolism. Proteins placed by automatic annotation (unreviewed entries).

Member: aconitate hydratase (EC 4.2.1.3). Genes: acnA (FDA94_19660, A0A4U3MCW8)
  citrate = D-threo-isocitrate [RHEA:10336]
Member: 3-isopropylmalate dehydratase (EC 4.2.1.33). Genes: leuC (FDA94_13425, A0A4U3MGT8)
  (2R,3S)-3-isopropylmalate = (2S)-2-isopropylmalate [RHEA:32287]
